Organism: Methylomagnum ishizawai RS11D-Pr, genome GCF_019670005.1 (Gammaproteobacteria); 15 of 20 orthologous groups of one pathway present.

- PurF, Glutamine phosphoribosylpyrophosphate amidotransferase (COG0034; EC 2.4.2.14): K5658_RS12090 (WP_221063387.1, 502 aa)
  5-phospho-beta-D-ribosylamine + L-glutamate + diphosphate = 5-phospho-alpha-D-ribose 1-diphosphate + L-glutamine + H2O
- PurD, Phosphoribosylamine-glycine ligase (COG0151; EC 6.3.4.13): K5658_RS03455 (WP_221065597.1, 426 aa)
  5-phospho-beta-D-ribosylamine + glycine + ATP = N(1)-(5-phospho-beta-D-ribosyl)glycinamide + ADP + phosphate + H(+)
- PurT, Formate-dependent phosphoribosylglycinamide formyltransferase (COG0027; EC 2.1.2.-): K5658_RS08805 (WP_221066568.1, 398 aa)
- PurL1, Phosphoribosylformylglycinamidine (FGAM) synthase, synthetase domain (COG0046; EC 6.3.5.3): K5658_RS17915 (WP_221064454.1, 1292 aa)
  N(2)-formyl-N(1)-(5-phospho-beta-D-ribosyl)glycinamide + L-glutamine + ATP + H2O = 2-formamido-N(1)-(5-O-phospho-beta-D-ribosyl)acetamidine + L-glutamate + ADP + phosphate + H(+)
- PurL2, Phosphoribosylformylglycinamidine (FGAM) synthase, glutamine amidotransferase domain (COG0047; EC 6.3.5.3): K5658_RS17915 (WP_221064454.1, 1292 aa)
  N(2)-formyl-N(1)-(5-phospho-beta-D-ribosyl)glycinamide + L-glutamine + ATP + H2O = 2-formamido-N(1)-(5-O-phospho-beta-D-ribosyl)acetamidine + L-glutamate + ADP + phosphate + H(+)
- PurM, Phosphoribosylaminoimidazole (AIR) synthetase (COG0150; EC 6.3.3.1): K5658_RS11310 (WP_246628640.1, 350 aa)
  2-formamido-N(1)-(5-O-phospho-beta-D-ribosyl)acetamidine + ATP = 5-amino-1-(5-phospho-beta-D-ribosyl)imidazole + ADP + phosphate + H(+)
- PurK, Phosphoribosylaminoimidazole carboxylase (NCAIR synthetase) (COG0026; EC 6.3.4.18): K5658_RS14845 (WP_221063892.1, 377 aa)
  5-amino-1-(5-phospho-beta-D-ribosyl)imidazole + hydrogencarbonate + ATP = 5-carboxyamino-1-(5-phospho-D-ribosyl)imidazole + ADP + phosphate + 2 H(+)
- PurE, Phosphoribosylcarboxyaminoimidazole (NCAIR) mutase (COG0041; EC 5.4.99.18): K5658_RS14840 (WP_221063891.1, 162 aa)
  5-carboxyamino-1-(5-phospho-D-ribosyl)imidazole + H(+) = 5-amino-1-(5-phospho-D-ribosyl)imidazole-4-carboxylate
- PurC, Phosphoribosylaminoimidazole-succinocarboxamide (SAICAR) synthase (COG0152; EC 6.3.2.6): K5658_RS00975 (WP_221065135.1, 297 aa)
  5-amino-1-(5-phospho-D-ribosyl)imidazole-4-carboxylate + L-aspartate + ATP = (2S)-2-[5-amino-1-(5-phospho-beta-D-ribosyl)imidazole-4-carboxamido]succinate + ADP + phosphate + 2 H(+)
- PurB, Adenylosuccinate lyase (COG0015; EC 4.3.2.2): K5658_RS11255 (WP_221063231.1, 452 aa)
  (1) N(6)-(1,2-dicarboxyethyl)-AMP = fumarate + AMP. (2) (2S)-2-[5-amino-1-(5-phospho-beta-D-ribosyl)imidazole-4-carboxamido]succinate = 5-amino-1-(5-phospho-beta-D-ribosyl)imidazole-4-carboxamide + fumarate
- PurH, Phosphoribosylaminoimidazolecarboxamide formyltransferase (AICAR transformylase) (COG0138; EC 2.1.2.3): K5658_RS02120 (WP_221065346.1, 520 aa)
  (6R)-10-formyltetrahydrofolate + 5-amino-1-(5-phospho-beta-D-ribosyl)imidazole-4-carboxamide = 5-formamido-1-(5-phospho-D-ribosyl)imidazole-4-carboxamide + (6S)-5,6,7,8-tetrahydrofolate
- PurA, Adenylosuccinate synthase (COG0104; EC 6.3.4.4): K5658_RS16075 (WP_221064115.1, 430 aa)
  IMP + L-aspartate + GTP = N(6)-(1,2-dicarboxyethyl)-AMP + GDP + phosphate + 2 H(+)
- GuaB, IMP dehydrogenase/GMP reductase (COG0516; EC 1.1.1.205): K5658_RS17115 (WP_221064300.1, 487 aa)
  IMP + NAD(+) + H2O = XMP + NADH + H(+)
- GuaA1, GMP synthase, glutamine amidotransferase domain (COG0518; EC 6.3.5.2): K5658_RS17105 (WP_221064298.1, 524 aa)
  XMP + L-glutamine + ATP + H2O = GMP + L-glutamate + AMP + diphosphate + 2 H(+)
- GuaA2, GMP synthase, PP-ATPase domain/subunit (COG0519; EC 6.3.5.2): K5658_RS17105 (WP_221064298.1, 524 aa)
  XMP + L-glutamine + ATP + H2O = GMP + L-glutamate + AMP + diphosphate + 2 H(+)
Not found in this genome: PurN (COG0299), PurU (COG0788), PurS (COG1828), PurP (COG1759), PurO (COG3363)

Pathway or system: Purine biosynthesis.
